Organism: Arabidopsis thaliana
Source: MapMan bin assignment (MapMan store resource 532)

Genes assigned to this bin (2):
- YLMG1-1 (YGGT family protein)
- YLMG1-2 (YGGT family protein)

MapMan bin: Cell division > plastid division > plastid separation > plastid-nucleoid partitioning factor (YLMG1)
Identifier: 13.5.4.3
Parent bin: Cell division > plastid division > plastid separation
